Biosynthesis of EPA-derived SPMs

Organism: Plasmodium falciparum
Source: Reactome R-PFA-9018679; GO: long-chain fatty acid biosynthetic process (GO:0042759)

Inferred computationally, by protein orthology, from the curated human pathway; names of forms and residue numbers follow that pathway's proteins.

Parent pathway: Biosynthesis of specialized proresolving mediators (SPMs)
Sub-pathways:
- Biosynthesis of E-series 18(R)-resolvins
- Biosynthesis of E-series 18(S)-resolvins

Evidence (PubMed): 11034610, 19050288, 26393581, 12391014, 21766791, 28694914

Participating genes (sub-pathways included) (1): TPx(Gl)